Cysteine biosynthesis in Marivivens LCG002

Genome GCF_030264275.1 (Alphaproteobacteria); 7 of 8 orthologous groups present.

- CysN, Sulfate adenylyltransferase large subunit (COG2895; EC 2.7.7.4): QQG91_RS02980 (WP_285771498.1, 634 aa)
  sulfate + ATP + H(+) = adenosine 5'-phosphosulfate + diphosphate
- CysC, Adenylylsulfate kinase (COG0529; EC 2.7.1.25): QQG91_RS02980 (WP_285771498.1, 634 aa)
  adenosine 5'-phosphosulfate + ATP = 3'-phosphoadenylyl sulfate + ADP + H(+)
- CysH, Phosphoadenylyl sulfate (PAPS) reductase (COG0175; EC 1.8.4.8): QQG91_RS02985 (WP_285771499.1, 301 aa), QQG91_RS04835 (WP_285771846.1, 245 aa)
  [thioredoxin]-disulfide + sulfite + adenosine 3',5'-bisphosphate + 2 H(+) = [thioredoxin]-dithiol + 3'-phosphoadenylyl sulfate
- CysJ, Sulfite reductase alpha subunit (flavoprotein) (COG0369; EC 1.8.1.2): QQG91_RS03640 (WP_285771624.1, 735 aa)
  hydrogen sulfide + 3 NADP(+) + 3 H2O = sulfite + 3 NADPH + 4 H(+)
- CysI, Sulfite reductase beta subunit (hemoprotein) (COG0155; EC 1.8.1.2): QQG91_RS04840 (WP_285771847.1, 557 aa)
  hydrogen sulfide + 3 NADP(+) + 3 H2O = sulfite + 3 NADPH + 4 H(+)
- CysE, Serine acetyltransferase (COG1045; EC 2.3.1.30): QQG91_RS07470 (WP_285769600.1, 275 aa)
  L-serine + acetyl-CoA = O-acetyl-L-serine + CoA
- CysK, Cysteine synthase (COG0031; EC 2.5.1.47): QQG91_RS07190 (WP_285772284.1, 344 aa)
  O-acetyl-L-serine + hydrogen sulfide = L-cysteine + acetate
Not found in this genome: MET3 (COG2046)
